Organism: Oryza sativa Japonica Group

Ligands in cell-cell communication lists:
- Os01g0801500: listed by PlantPhoneDB; from orthologs
- Os01g0827700: listed by PlantPhoneDB; from orthologs
- Os05g0495900: listed by PlantPhoneDB; from orthologs
- Os09g0482200: listed by PlantPhoneDB; from orthologs
- Q0JI31: listed by PlantPhoneDB; from orthologs
- Q8S5X7: listed by PlantPhoneDB; from orthologs

Receptor: Os01g0158600